Organism: Pseudoduganella aquatica. Proteins placed by automatic annotation (unreviewed entries).

Sub-pathway: 7,8-dihydrofolate from 2-amino-4-hydroxy-6-hydroxymethyl-7,8-dihydropteridine diphosphate and 4-aminobenzoate
Step 1 of 2: dihydropteroate synthase (EC 2.5.1.15). Genes: folP (GTP77_10810, A0A7X4HBJ6)
  (7,8-dihydropterin-6-yl)methyl diphosphate + 4-aminobenzoate = 7,8-dihydropteroate + diphosphate [RHEA:19949]
Step 2 of 2: tetrahydrofolate synthase (EC 6.3.2.17); dihydrofolate synthase (EC 6.3.2.12). Genes: folC (GTP77_13430, A0A7X4KNN0)
  (6S)-5,6,7,8-tetrahydrofolyl-(gamma-L-Glu)(n) + L-glutamate + ATP = (6S)-5,6,7,8-tetrahydrofolyl-(gamma-L-Glu)(n+1) + ADP + phosphate + H(+) [RHEA:10580]
  7,8-dihydropteroate + L-glutamate + ATP = 7,8-dihydrofolate + ADP + phosphate + H(+) [RHEA:23584]
  (6R)-5,10-methylenetetrahydrofolyl-(gamma-L-Glu)(n) + L-glutamate + ATP = (6R)-5,10-methylenetetrahydrofolyl-(gamma-L-Glu)(n+1) + ADP + phosphate + H(+) [RHEA:51912]
  10-formyltetrahydrofolyl-(gamma-L-Glu)(n) + L-glutamate + ATP = 10-formyltetrahydrofolyl-(gamma-L-Glu)(n+1) + ADP + phosphate + H(+) [RHEA:51904]

Sub-pathway: 5,6,7,8-tetrahydrofolate from 7,8-dihydrofolate
Step 1 of 1: dihydrofolate reductase (EC 1.5.1.3). Genes: GTP77_26185 (A0A7X4HGL1)
  (6S)-5,6,7,8-tetrahydrofolate + NADP(+) = 7,8-dihydrofolate + NADPH + H(+) [RHEA:15009]

Not placed at a step:
Other members. Genes: folK (GTP77_03905, A0A7X4KJV7)

Pathway: tetrahydrofolate biosynthesis (cofactor biosynthesis) in Pseudoduganella aquatica.
